Aeromonas_bestiarum_S27_bc27_testmultiplegenomes (TheMEMOLab/SalmonMicrobialGenomeAtlas_SMGA): Reactions with no subsystem (part 2 of 3)
Organism: Aeromonas bestiarum
313 reactions and 257 genes.

113. 10 Formyltetrahydrofolate L glutamate ligase ADP forming, EC 6.3.2.12, 6.3.2.17
   ATP + L-Glutamate + 10-Formyltetrahydrofolate -> H+ + ADP + Phosphate + 10-Formyltetrahydrofolyl L-glutamate  (cytosol)
   Genes: Aeromonas_bestiarum_S27_bc27__testmultiplegenomes.RAST.CDS.1248 and Aeromonas_bestiarum_S27_bc27__testmultiplegenomes.RAST.CDS.1248

114. gamma glutamyltranspeptidase family protein, EC 2.3.2.2
   H+ + L-Glutamate + L-3-Cyanoalanine -> H2O + CO2 + Gamma-Glutamyl-3-aminopropiononitrile  (cytosol)
   Genes: Aeromonas_bestiarum_S27_bc27__testmultiplegenomes.RAST.CDS.4456

115. methionyl aminopeptidase
   H2O + alaglu <-> L-Glutamate + L-Alanine  (cytosol)
   Genes: Aeromonas_bestiarum_S27_bc27__testmultiplegenomes.RAST.CDS.1894 or Aeromonas_bestiarum_S27_bc27__testmultiplegenomes.RAST.CDS.50 or Aeromonas_bestiarum_S27_bc27__testmultiplegenomes.RAST.CDS.769 or Aeromonas_bestiarum_S27_bc27__testmultiplegenomes.RAST.CDS.2471 or Aeromonas_bestiarum_S27_bc27__testmultiplegenomes.RAST.CDS.50 or (Aeromonas_bestiarum_S27_bc27__testmultiplegenomes.RAST.CDS.133 or Aeromonas_bestiarum_S27_bc27__testmultiplegenomes.RAST.CDS.134)

116. RXN0 6975c, EC 3.4.13.18
   H2O + alaasp <-> L-Alanine + L-Aspartate  (cytosol)
   Genes: Aeromonas_bestiarum_S27_bc27__testmultiplegenomes.RAST.CDS.1894 or Aeromonas_bestiarum_S27_bc27__testmultiplegenomes.RAST.CDS.50 or Aeromonas_bestiarum_S27_bc27__testmultiplegenomes.RAST.CDS.769 or Aeromonas_bestiarum_S27_bc27__testmultiplegenomes.RAST.CDS.2471 or Aeromonas_bestiarum_S27_bc27__testmultiplegenomes.RAST.CDS.50 or (Aeromonas_bestiarum_S27_bc27__testmultiplegenomes.RAST.CDS.134 or Aeromonas_bestiarum_S27_bc27__testmultiplegenomes.RAST.CDS.133)

117. methionyl aminopeptidase
   H2O + H+ + metala <-> L-Methionine + L-Alanine  (cytosol)
   Genes: Aeromonas_bestiarum_S27_bc27__testmultiplegenomes.RAST.CDS.1894 or Aeromonas_bestiarum_S27_bc27__testmultiplegenomes.RAST.CDS.50 or Aeromonas_bestiarum_S27_bc27__testmultiplegenomes.RAST.CDS.769 or Aeromonas_bestiarum_S27_bc27__testmultiplegenomes.RAST.CDS.2471 or Aeromonas_bestiarum_S27_bc27__testmultiplegenomes.RAST.CDS.50 or (Aeromonas_bestiarum_S27_bc27__testmultiplegenomes.RAST.CDS.134 or Aeromonas_bestiarum_S27_bc27__testmultiplegenomes.RAST.CDS.133)

118. RXN0 6976c, EC 3.4.13.18
   H2O + alagln <-> L-Glutamine + L-Alanine  (cytosol)
   Genes: Aeromonas_bestiarum_S27_bc27__testmultiplegenomes.RAST.CDS.1894 or Aeromonas_bestiarum_S27_bc27__testmultiplegenomes.RAST.CDS.50 or Aeromonas_bestiarum_S27_bc27__testmultiplegenomes.RAST.CDS.769 or Aeromonas_bestiarum_S27_bc27__testmultiplegenomes.RAST.CDS.2471 or Aeromonas_bestiarum_S27_bc27__testmultiplegenomes.RAST.CDS.50 or (Aeromonas_bestiarum_S27_bc27__testmultiplegenomes.RAST.CDS.133 or Aeromonas_bestiarum_S27_bc27__testmultiplegenomes.RAST.CDS.134)

119. RXN0 6977c, EC 3.4.13.18
   H2O + L-alanylglycine <-> L-Alanine + Glycine  (cytosol)
   Genes: Aeromonas_bestiarum_S27_bc27__testmultiplegenomes.RAST.CDS.1894 or Aeromonas_bestiarum_S27_bc27__testmultiplegenomes.RAST.CDS.50 or Aeromonas_bestiarum_S27_bc27__testmultiplegenomes.RAST.CDS.769 or Aeromonas_bestiarum_S27_bc27__testmultiplegenomes.RAST.CDS.2471 or Aeromonas_bestiarum_S27_bc27__testmultiplegenomes.RAST.CDS.50 or (Aeromonas_bestiarum_S27_bc27__testmultiplegenomes.RAST.CDS.133 or Aeromonas_bestiarum_S27_bc27__testmultiplegenomes.RAST.CDS.134)

120. RXN0 6978c, EC 3.4.13.18
   H2O + L alaninylhistidine <-> L-Alanine + L-Histidine  (cytosol)
   Genes: Aeromonas_bestiarum_S27_bc27__testmultiplegenomes.RAST.CDS.1894 or Aeromonas_bestiarum_S27_bc27__testmultiplegenomes.RAST.CDS.50 or Aeromonas_bestiarum_S27_bc27__testmultiplegenomes.RAST.CDS.769 or Aeromonas_bestiarum_S27_bc27__testmultiplegenomes.RAST.CDS.2471 or Aeromonas_bestiarum_S27_bc27__testmultiplegenomes.RAST.CDS.50 or (Aeromonas_bestiarum_S27_bc27__testmultiplegenomes.RAST.CDS.134 or Aeromonas_bestiarum_S27_bc27__testmultiplegenomes.RAST.CDS.133)

121. methionyl aminopeptidase
   H2O + L alaninylthreonine <-> L-Alanine + L-Threonine  (cytosol)
   Genes: Aeromonas_bestiarum_S27_bc27__testmultiplegenomes.RAST.CDS.1894 or Aeromonas_bestiarum_S27_bc27__testmultiplegenomes.RAST.CDS.50 or Aeromonas_bestiarum_S27_bc27__testmultiplegenomes.RAST.CDS.769 or Aeromonas_bestiarum_S27_bc27__testmultiplegenomes.RAST.CDS.2471 or Aeromonas_bestiarum_S27_bc27__testmultiplegenomes.RAST.CDS.50 or (Aeromonas_bestiarum_S27_bc27__testmultiplegenomes.RAST.CDS.134 or Aeromonas_bestiarum_S27_bc27__testmultiplegenomes.RAST.CDS.133)

122. RXN0 6974c, EC 3.4.13.18
   H2O + L Glycinylmethionine <-> L-Methionine + Glycine  (cytosol)
   Genes: Aeromonas_bestiarum_S27_bc27__testmultiplegenomes.RAST.CDS.1894 or Aeromonas_bestiarum_S27_bc27__testmultiplegenomes.RAST.CDS.50 or Aeromonas_bestiarum_S27_bc27__testmultiplegenomes.RAST.CDS.769 or Aeromonas_bestiarum_S27_bc27__testmultiplegenomes.RAST.CDS.2471 or Aeromonas_bestiarum_S27_bc27__testmultiplegenomes.RAST.CDS.50 or (Aeromonas_bestiarum_S27_bc27__testmultiplegenomes.RAST.CDS.133 or Aeromonas_bestiarum_S27_bc27__testmultiplegenomes.RAST.CDS.134)

123. RXN0 6987c, EC 3.4.13.18
   H2O + glyasp <-> L-Aspartate + Glycine  (cytosol)
   Genes: Aeromonas_bestiarum_S27_bc27__testmultiplegenomes.RAST.CDS.1894 or Aeromonas_bestiarum_S27_bc27__testmultiplegenomes.RAST.CDS.50 or Aeromonas_bestiarum_S27_bc27__testmultiplegenomes.RAST.CDS.769 or Aeromonas_bestiarum_S27_bc27__testmultiplegenomes.RAST.CDS.2471 or Aeromonas_bestiarum_S27_bc27__testmultiplegenomes.RAST.CDS.50 or (Aeromonas_bestiarum_S27_bc27__testmultiplegenomes.RAST.CDS.134 or Aeromonas_bestiarum_S27_bc27__testmultiplegenomes.RAST.CDS.133)

124. methionyl aminopeptidase
   H2O + glyasn <-> Glycine + L-Asparagine  (cytosol)
   Genes: Aeromonas_bestiarum_S27_bc27__testmultiplegenomes.RAST.CDS.1894 or Aeromonas_bestiarum_S27_bc27__testmultiplegenomes.RAST.CDS.50 or Aeromonas_bestiarum_S27_bc27__testmultiplegenomes.RAST.CDS.769 or Aeromonas_bestiarum_S27_bc27__testmultiplegenomes.RAST.CDS.2471 or Aeromonas_bestiarum_S27_bc27__testmultiplegenomes.RAST.CDS.50 or (Aeromonas_bestiarum_S27_bc27__testmultiplegenomes.RAST.CDS.134 or Aeromonas_bestiarum_S27_bc27__testmultiplegenomes.RAST.CDS.133)

125. RXN0 6983c, EC 3.4.13.18
   H2O + L glycinylglutamine <-> L-Glutamine + Glycine  (cytosol)
   Genes: Aeromonas_bestiarum_S27_bc27__testmultiplegenomes.RAST.CDS.1894 or Aeromonas_bestiarum_S27_bc27__testmultiplegenomes.RAST.CDS.50 or Aeromonas_bestiarum_S27_bc27__testmultiplegenomes.RAST.CDS.769 or Aeromonas_bestiarum_S27_bc27__testmultiplegenomes.RAST.CDS.2471 or Aeromonas_bestiarum_S27_bc27__testmultiplegenomes.RAST.CDS.50 or (Aeromonas_bestiarum_S27_bc27__testmultiplegenomes.RAST.CDS.134 or Aeromonas_bestiarum_S27_bc27__testmultiplegenomes.RAST.CDS.133)

126. Gly Leu aminopeptidase, EC 3.4.11.2
   H2O + Glycylleucine <-> Glycine + L-Leucine  (cytosol)
   Genes: Aeromonas_bestiarum_S27_bc27__testmultiplegenomes.RAST.CDS.1894 or Aeromonas_bestiarum_S27_bc27__testmultiplegenomes.RAST.CDS.50 or Aeromonas_bestiarum_S27_bc27__testmultiplegenomes.RAST.CDS.769 or Aeromonas_bestiarum_S27_bc27__testmultiplegenomes.RAST.CDS.2471 or Aeromonas_bestiarum_S27_bc27__testmultiplegenomes.RAST.CDS.50 or (Aeromonas_bestiarum_S27_bc27__testmultiplegenomes.RAST.CDS.133 or Aeromonas_bestiarum_S27_bc27__testmultiplegenomes.RAST.CDS.134)

127. Gly Phe aminopeptidase, EC 3.4.11.2
   H2O + Glycylphenylalanine <-> Glycine + L-Phenylalanine  (cytosol)
   Genes: Aeromonas_bestiarum_S27_bc27__testmultiplegenomes.RAST.CDS.1894 or Aeromonas_bestiarum_S27_bc27__testmultiplegenomes.RAST.CDS.50 or Aeromonas_bestiarum_S27_bc27__testmultiplegenomes.RAST.CDS.769 or Aeromonas_bestiarum_S27_bc27__testmultiplegenomes.RAST.CDS.2471 or Aeromonas_bestiarum_S27_bc27__testmultiplegenomes.RAST.CDS.50 or (Aeromonas_bestiarum_S27_bc27__testmultiplegenomes.RAST.CDS.133 or Aeromonas_bestiarum_S27_bc27__testmultiplegenomes.RAST.CDS.134)

128. Gly Try aminopeptidase, EC 3.4.11.2
   H2O + glytyr <-> Glycine + L-Tyrosine  (cytosol)
   Genes: Aeromonas_bestiarum_S27_bc27__testmultiplegenomes.RAST.CDS.1894 or Aeromonas_bestiarum_S27_bc27__testmultiplegenomes.RAST.CDS.50 or Aeromonas_bestiarum_S27_bc27__testmultiplegenomes.RAST.CDS.769 or Aeromonas_bestiarum_S27_bc27__testmultiplegenomes.RAST.CDS.2471 or Aeromonas_bestiarum_S27_bc27__testmultiplegenomes.RAST.CDS.50 or (Aeromonas_bestiarum_S27_bc27__testmultiplegenomes.RAST.CDS.133 or Aeromonas_bestiarum_S27_bc27__testmultiplegenomes.RAST.CDS.134)

129. L phenylalanine tetrahydrobiopterin oxygen oxidoreductase4 hydroxylating, EC 1.14.16.1
   O2 + L-Phenylalanine + Tetrahydrobiopterin -> L-Tyrosine + Tetrahydrobiopterin-4a-carbinolamine  (cytosol)
   Genes: Aeromonas_bestiarum_S27_bc27__testmultiplegenomes.RAST.CDS.509

130. 4a hydroxytetrahydrobiopterin hydro lyase, EC 4.2.1.96
   Tetrahydrobiopterin-4a-carbinolamine <-> H2O + 6,7-Dihydrobiopterin  (cytosol)
   Genes: Aeromonas_bestiarum_S27_bc27__testmultiplegenomes.RAST.CDS.510

131. L methionine thioredoxin disulfide S oxidoreductase L methionine R S oxide forming, EC 1.8.4.14
   H2O + L-Methionine + Oxidized thioredoxin <-> Reduced thioredoxin + L-methionine-R-sulfoxide  (cytosol)
   Genes: Aeromonas_bestiarum_S27_bc27__testmultiplegenomes.RAST.CDS.772

132. AMP sulfite thioredoxin disulfide oxidoreductaseadenosine 5 phosphosulfate forming, EC 1.8.4.10
   Adenosine 5'-phosphosulfate + Reduced thioredoxin -> H+ + AMP + Sulfite + Oxidized thioredoxin  (cytosol)
   Genes: Aeromonas_bestiarum_S27_bc27__testmultiplegenomes.RAST.CDS.2153

133. peptide methionine thioredoxin disulfide S oxidoreductase, EC 1.8.4.12
   H2O + Oxidized thioredoxin + peptmet_L <-> Reduced thioredoxin + peptmetox_L  (cytosol)
   Genes: Aeromonas_bestiarum_S27_bc27__testmultiplegenomes.RAST.CDS.2385

134. O3 acetyl L serine thiosulfate 2 amino 2 carboxyethyltransferase reducing L cysteine forming, EC 2.5.1.47, 2.5.1.49
   O-Acetyl-L-serine + Thiosulfate + Reduced thioredoxin -> H+ + Acetate + Sulfite + L-Cysteine + Oxidized thioredoxin  (cytosol)
   Genes: Aeromonas_bestiarum_S27_bc27__testmultiplegenomes.RAST.CDS.4465

135. hydrogen peroxide reductase thioredoxin, EC 1.11.1.-
   Hydrogen peroxide + Reduced thioredoxin -> 2 H2O + Oxidized thioredoxin  (cytosol)
   Genes: Aeromonas_bestiarum_S27_bc27__testmultiplegenomes.RAST.CDS.4024

136. fumarate reductase, EC 1.3.99.1
   Fumarate + 2-Demethylmenaquinol 8 <-> Succinate + 2-Demethylmenaquinone 8  (cytosol)
   Genes: Aeromonas_bestiarum_S27_bc27__testmultiplegenomes.RAST.CDS.4239 and Aeromonas_bestiarum_S27_bc27__testmultiplegenomes.RAST.CDS.4238 and Aeromonas_bestiarum_S27_bc27__testmultiplegenomes.RAST.CDS.437 and Aeromonas_bestiarum_S27_bc27__testmultiplegenomes.RAST.CDS.436

137. quinone reductase, EC 1.6.5.2, 1.6.5.3
   H+ + NADH + 2-Demethylmenaquinone 8 -> NAD+ + 2-Demethylmenaquinol 8  (cytosol)
   Genes: Aeromonas_bestiarum_S27_bc27__testmultiplegenomes.RAST.CDS.3359 or Aeromonas_bestiarum_S27_bc27__testmultiplegenomes.RAST.CDS.390

138. protoporphyrinogen oxidase anaerobic, EC 1.3.3.4
   3 Fumarate + Protoporphyrinogen IX <-> Protoporphyrin + 3 Succinate  (cytosol)
   Genes: Aeromonas_bestiarum_S27_bc27__testmultiplegenomes.RAST.CDS.3209

139. Glycerophosphodiester phosphodiesterase Glycerophosphoserine, EC 3.1.4.46
   H2O + Glycerophosphoserine <-> H+ + L-Serine + Glycerol 3-phosphate  (cytosol)
   Genes: Aeromonas_bestiarum_S27_bc27__testmultiplegenomes.RAST.CDS.4244

140. Lysophospholipase L1 2 acylglycerophosphotidate n C14 0 periplasm, EC 3.1.1.5
   H2O + 1-tetradecanoyl-sn-glycerol 3-phosphate <-> H+ + Glycerol 3-phosphate + Tetradecanoate (n-C14:0)  (cytosol)
   Genes: Aeromonas_bestiarum_S27_bc27__testmultiplegenomes.RAST.CDS.3057

141. Lysophospholipase L2 2 acylglycerophosphotidate n C14 0, EC 3.1.1.5
   H2O + 2-tetradecanoyl-sn-glycerol 3-phosphate <-> 2 H+ + Glycerol 3-phosphate + Tetradecanoate (n-C14:0)  (cytosol)
   Genes: Aeromonas_bestiarum_S27_bc27__testmultiplegenomes.RAST.CDS.3057

142. Lysophospholipase L2 2 acylglycerophosphotidate n C16 0, EC 3.1.1.5
   H2O + 2-hexadecanoyl-sn-glycerol 3-phosphate <-> 2 H+ + Glycerol 3-phosphate + Hexadecanoate (n-C16:0)  (cytosol)
   Genes: Aeromonas_bestiarum_S27_bc27__testmultiplegenomes.RAST.CDS.3057

143. Lysophospholipase L2 2 acylglycerophosphotidate n C16 1, EC 3.1.1.5
   H2O + 2-hexadec-9-enoyl-sn-glycerol 3-phosphate <-> 2 H+ + Glycerol 3-phosphate + Hexadecenoate (n-C16:1)  (cytosol)
   Genes: Aeromonas_bestiarum_S27_bc27__testmultiplegenomes.RAST.CDS.3057

144. Lysophospholipase L2 2 acylglycerophosphotidate n C18 0, EC 3.1.1.5
   H2O + 2-octadecanoyl-sn-glycerol 3-phosphate <-> 2 H+ + Glycerol 3-phosphate + Octadecanoate (n-C18:0)  (cytosol)
   Genes: Aeromonas_bestiarum_S27_bc27__testmultiplegenomes.RAST.CDS.3057

145. Lysophospholipase L2 2 acylglycerophosphotidate n C18 1, EC 3.1.1.5
   H2O + 2-octadec-11-enoyl-sn-glycerol 3-phosphate <-> 2 H+ + Glycerol 3-phosphate + Octadecenoate (n-C18:1)  (cytosol)
   Genes: Aeromonas_bestiarum_S27_bc27__testmultiplegenomes.RAST.CDS.3057

146. Phosphatidylglycerol synthase n C12 0, EC 2.7.8.5
   Glycerol 3-phosphate + CDP-1,2-didodecanoylglycerol <-> CMP + Phosphatidylglycerophosphate (didodecanoyl, n-C12:0)  (cytosol)
   Genes: Aeromonas_bestiarum_S27_bc27__testmultiplegenomes.RAST.CDS.1366

147. phosphatidylglycerol phosphate phosphatase periplasm n C14 0, EC 3.1.3.27
   H2O + Phosphatidylglycerophosphate (didodecanoyl, n-C12:0) -> H+ + Phosphate + Phosphatidylglycerol (didodecanoyl, n-C12:0)  (cytosol)
   Genes: Aeromonas_bestiarum_S27_bc27__testmultiplegenomes.RAST.CDS.2104 or Aeromonas_bestiarum_S27_bc27__testmultiplegenomes.RAST.CDS.1255

148. Phosphatidylglycerol synthase n C14 0, EC 2.7.8.5
   Glycerol 3-phosphate + CDP-1,2-ditetradecanoylglycerol <-> CMP + Phosphatidylglycerophosphate (ditetradecanoyl, n-C14:0)  (cytosol)
   Genes: Aeromonas_bestiarum_S27_bc27__testmultiplegenomes.RAST.CDS.1366

149. phosphatidylglycerol phosphate phosphatase periplasm n C14 0, EC 3.1.3.27
   H2O + Phosphatidylglycerophosphate (ditetradecanoyl, n-C14:0) -> H+ + Phosphate + Phosphatidylglycerol (ditetradecanoyl, n-C14:0)  (cytosol)
   Genes: Aeromonas_bestiarum_S27_bc27__testmultiplegenomes.RAST.CDS.2104 or Aeromonas_bestiarum_S27_bc27__testmultiplegenomes.RAST.CDS.1255

150. Phosphatidylglycerol synthase n C14 1, EC 2.7.8.5
   Glycerol 3-phosphate + CDP-1,2-ditetradec-7-enoylglycerol <-> CMP + Phosphatidylglycerophosphate (ditetradec-7-enoyl, n-C14:1)  (cytosol)
   Genes: Aeromonas_bestiarum_S27_bc27__testmultiplegenomes.RAST.CDS.1366

151. phosphatidylglycerol phosphate phosphatase periplasm n C14 1, EC 3.1.3.27
   H2O + Phosphatidylglycerophosphate (ditetradec-7-enoyl, n-C14:1) -> H+ + Phosphate + Phosphatidylglycerol (ditetradec-7-enoyl, n-C14:1)  (cytosol)
   Genes: Aeromonas_bestiarum_S27_bc27__testmultiplegenomes.RAST.CDS.2104 or Aeromonas_bestiarum_S27_bc27__testmultiplegenomes.RAST.CDS.1255

152. Phosphatidylglycerol synthase n C16 0, EC 2.7.8.5
   Glycerol 3-phosphate + CDP-1,2-dihexadecanoylglycerol <-> CMP + Phosphatidylglycerophosphate (dihexadecanoyl, n-C16:0)  (cytosol)
   Genes: Aeromonas_bestiarum_S27_bc27__testmultiplegenomes.RAST.CDS.1366

153. phosphatidylglycerol phosphate phosphatase periplasm n C16 0, EC 3.1.3.27
   H2O + Phosphatidylglycerophosphate (dihexadecanoyl, n-C16:0) -> H+ + Phosphate + Phosphatidylglycerol (dihexadecanoyl, n-C16:0)  (cytosol)
   Genes: Aeromonas_bestiarum_S27_bc27__testmultiplegenomes.RAST.CDS.2104 or Aeromonas_bestiarum_S27_bc27__testmultiplegenomes.RAST.CDS.1255

154. apolipoprotein N acyltransferase phosphatidylglycerol periplasm
   alipp + Phosphatidylglycerol (dihexadecanoyl, n-C16:0) <-> H+ + lipp + 2-Acyl-sn-glycero-3-phosphoglycerol (n-C16:0)  (cytosol)
   Genes: Aeromonas_bestiarum_S27_bc27__testmultiplegenomes.RAST.CDS.4207

155. Lysophospholipase L2 2 acylglycerophosphoglycerol n C16 0, EC 3.1.1.5
   H2O + 2-Acyl-sn-glycero-3-phosphoglycerol (n-C16:0) <-> H+ + Hexadecanoate (n-C16:0) + Glycerophosphoglycerol  (cytosol)
   Genes: Aeromonas_bestiarum_S27_bc27__testmultiplegenomes.RAST.CDS.3057

156. Lysophospholipase L1 2 acylglycerophosphoglycerol n C14 0 periplasm, EC 3.1.1.5
   H2O + 1-Acyl-sn-glycero-3-phosphoglycerol (n-C14:0) <-> H+ + Tetradecanoate (n-C14:0) + Glycerophosphoglycerol  (cytosol)
   Genes: Aeromonas_bestiarum_S27_bc27__testmultiplegenomes.RAST.CDS.3057

157. Lysophospholipase L1 2 acylglycerophosphoglycerol n C14 1 periplasm, EC 3.1.1.5
   H2O + 1-Acyl-sn-glycero-3-phosphoglycerol (n-C14:1) <-> H+ + Tetradecenoate (n-C14:1) + Glycerophosphoglycerol  (cytosol)
   Genes: Aeromonas_bestiarum_S27_bc27__testmultiplegenomes.RAST.CDS.3057

158. Lysophospholipase L1 2 acylglycerophosphoglycerol n C16 0 periplasm, EC 3.1.1.5
   H2O + 1-Acyl-sn-glycero-3-phosphoglycerol (n-C16:0) <-> H+ + Hexadecanoate (n-C16:0) + Glycerophosphoglycerol  (cytosol)
   Genes: Aeromonas_bestiarum_S27_bc27__testmultiplegenomes.RAST.CDS.3057

159. Lysophospholipase L1 2 acylglycerophosphoglycerol n C16 1 periplasm, EC 3.1.1.5
   H2O + 1-Acyl-sn-glycero-3-phosphoglycerol (n-C16:1) <-> H+ + Hexadecenoate (n-C16:1) + Glycerophosphoglycerol  (cytosol)
   Genes: Aeromonas_bestiarum_S27_bc27__testmultiplegenomes.RAST.CDS.3057

160. Lysophospholipase L1 2 acylglycerophosphoglycerol n C18 0 periplasm, EC 3.1.1.5
   H2O + 1-Acyl-sn-glycero-3-phosphoglycerol (n-C18:0) <-> H+ + Octadecanoate (n-C18:0) + Glycerophosphoglycerol  (cytosol)
   Genes: Aeromonas_bestiarum_S27_bc27__testmultiplegenomes.RAST.CDS.3057

161. Lysophospholipase L1 2 acylglycerophosphoglycerol n C18 1 periplasm, EC 3.1.1.5
   H2O + 1-Acyl-sn-glycero-3-phosphoglycerol (n-C18:1) <-> H+ + Glycerophosphoglycerol + Octadecenoate (n-C18:1)  (cytosol)
   Genes: Aeromonas_bestiarum_S27_bc27__testmultiplegenomes.RAST.CDS.3057

162. Lysophospholipase L2 2 acylglycerophosphoglycerol n C14 0, EC 3.1.1.5
   H2O + 2-Acyl-sn-glycero-3-phosphoglycerol (n-C14:0) <-> H+ + Tetradecanoate (n-C14:0) + Glycerophosphoglycerol  (cytosol)
   Genes: Aeromonas_bestiarum_S27_bc27__testmultiplegenomes.RAST.CDS.3057

163. Lysophospholipase L2 2 acylglycerophosphoglycerol n C16 1, EC 3.1.1.5
   H2O + 2-Acyl-sn-glycero-3-phosphoglycerol (n-C16:1) <-> H+ + Hexadecenoate (n-C16:1) + Glycerophosphoglycerol  (cytosol)
   Genes: Aeromonas_bestiarum_S27_bc27__testmultiplegenomes.RAST.CDS.3057

164. Lysophospholipase L2 2 acylglycerophosphoglycerol n C18 0, EC 3.1.1.5
   H2O + 2-Acyl-sn-glycero-3-phosphoglycerol (n-C18:0) <-> H+ + Octadecanoate (n-C18:0) + Glycerophosphoglycerol  (cytosol)
   Genes: Aeromonas_bestiarum_S27_bc27__testmultiplegenomes.RAST.CDS.3057

165. Lysophospholipase L2 2 acylglycerophosphoglycerol n C18 1, EC 3.1.1.5
   H2O + 2-Acyl-sn-glycero-3-phosphoglycerol (n-C18:1) <-> H+ + Glycerophosphoglycerol + Octadecenoate (n-C18:1)  (cytosol)
   Genes: Aeromonas_bestiarum_S27_bc27__testmultiplegenomes.RAST.CDS.3057

166. Lysophospholipase L2 2 acylglycerophosphoethanolamine n C18 1, EC 3.1.1.5
   H2O + 2-Acyl-sn-glycero-3-phosphoethanolamine (n-C18:1) <-> H+ + Sn-Glycero-3-phosphoethanolamine + Octadecenoate (n-C18:1)  (cytosol)
   Genes: Aeromonas_bestiarum_S27_bc27__testmultiplegenomes.RAST.CDS.3057

167. Lysophospholipase L1 2 acylglycerophosphoethanolamine n C14 0 periplasm, EC 3.1.1.5
   H2O + 1-Acyl-sn-glycero-3-phosphoethanolamine (n-C14:0) <-> H+ + Sn-Glycero-3-phosphoethanolamine + Tetradecanoate (n-C14:0)  (cytosol)
   Genes: Aeromonas_bestiarum_S27_bc27__testmultiplegenomes.RAST.CDS.3057

168. Lysophospholipase L1 2 acylglycerophosphoethanolamine n C14 1 periplasm, EC 3.1.1.5
   H2O + 1-Acyl-sn-glycero-3-phosphoethanolamine (n-C14:1) <-> H+ + Sn-Glycero-3-phosphoethanolamine + Tetradecenoate (n-C14:1)  (cytosol)
   Genes: Aeromonas_bestiarum_S27_bc27__testmultiplegenomes.RAST.CDS.3057

169. Lysophospholipase L1 2 acylglycerophosphoethanolamine n C16 0 periplasm, EC 3.1.1.5
   H2O + 1-Acyl-sn-glycero-3-phosphoethanolamine (n-C16:0) <-> H+ + Hexadecanoate (n-C16:0) + Sn-Glycero-3-phosphoethanolamine  (cytosol)
   Genes: Aeromonas_bestiarum_S27_bc27__testmultiplegenomes.RAST.CDS.3057

170. Lysophospholipase L1 2 acylglycerophosphoethanolamine n C16 1 periplasm, EC 3.1.1.5
   H2O + 1-Acyl-sn-glycero-3-phosphoethanolamine (n-C16:1) <-> H+ + Sn-Glycero-3-phosphoethanolamine + Hexadecenoate (n-C16:1)  (cytosol)
   Genes: Aeromonas_bestiarum_S27_bc27__testmultiplegenomes.RAST.CDS.3057

171. Lysophospholipase L2 2 acylglycerophosphoethanolamine n C14 0, EC 3.1.1.5
   H2O + 2-Acyl-sn-glycero-3-phosphoethanolamine (n-C14:0) <-> H+ + Sn-Glycero-3-phosphoethanolamine + Tetradecanoate (n-C14:0)  (cytosol)
   Genes: Aeromonas_bestiarum_S27_bc27__testmultiplegenomes.RAST.CDS.3057

172. Lysophospholipase L2 2 acylglycerophosphoethanolamine n C16 0, EC 3.1.1.5
   H2O + 2-Acyl-sn-glycero-3-phosphoethanolamine (n-C16:0) <-> H+ + Hexadecanoate (n-C16:0) + Sn-Glycero-3-phosphoethanolamine  (cytosol)
   Genes: Aeromonas_bestiarum_S27_bc27__testmultiplegenomes.RAST.CDS.3057

173. Lysophospholipase L2 2 acylglycerophosphoethanolamine n C16 1, EC 3.1.1.5
   H2O + 2-Acyl-sn-glycero-3-phosphoethanolamine (n-C16:1) <-> H+ + Sn-Glycero-3-phosphoethanolamine + Hexadecenoate (n-C16:1)  (cytosol)
   Genes: Aeromonas_bestiarum_S27_bc27__testmultiplegenomes.RAST.CDS.3057

174. Lysophospholipase L2 2 acylglycerophosphoethanolamine n C18 0, EC 3.1.1.5
   H2O + 2-Acyl-sn-glycero-3-phosphoethanolamine (n-C18:0) <-> H+ + Sn-Glycero-3-phosphoethanolamine + Octadecanoate (n-C18:0)  (cytosol)
   Genes: Aeromonas_bestiarum_S27_bc27__testmultiplegenomes.RAST.CDS.3057

175. Phospholipase A1 phosphatidate n C18 0 periplasm, EC 3.1.1.32
   H+ + Octadecanoate (n-C18:0) + 2-octadecanoyl-sn-glycerol 3-phosphate -> H2O + 1,2-dioctadecanoyl-sn-glycerol 3-phosphate  (cytosol)
   Genes: unknown gene

176. CDP diacylglycerol synthetase n C18 0, EC 2.7.7.41
   CTP + 1,2-dioctadecanoyl-sn-glycerol 3-phosphate -> H+ + Diphosphate + CDP-1,2-dioctadecanoylglycerol  (cytosol)
   Genes: Aeromonas_bestiarum_S27_bc27__testmultiplegenomes.RAST.CDS.1888

177. Phosphatidylglycerol synthase n C18 0, EC 2.7.8.5
   Glycerol 3-phosphate + CDP-1,2-dioctadecanoylglycerol <-> CMP + Phosphatidylglycerophosphate (dioctadecanoyl, n-C18:0)  (cytosol)
   Genes: Aeromonas_bestiarum_S27_bc27__testmultiplegenomes.RAST.CDS.1366

178. phosphatidylglycerol phosphate phosphatase periplasm n C18 0, EC 3.1.3.27
   H2O + Phosphatidylglycerophosphate (dioctadecanoyl, n-C18:0) -> H+ + Phosphate + Phosphatidylglycerol (dioctadecanoyl, n-C18:0)  (cytosol)
   Genes: Aeromonas_bestiarum_S27_bc27__testmultiplegenomes.RAST.CDS.2104 or Aeromonas_bestiarum_S27_bc27__testmultiplegenomes.RAST.CDS.1255

179. stearoyl cardiolipin synthase
   2 Phosphatidylglycerol (dioctadecanoyl, n-C18:0) -> Glycerol + Cardiolipin (tetraoctadecanoyl, n-C18:0)  (cytosol)
   Genes: unknown gene

180. Phosphatidylserine syntase n C18 0, EC 2.7.8.8
   L-Serine + CDP-1,2-dioctadecanoylglycerol -> 2 H+ + CMP + Phosphatidylserine (dioctadecanoyl, n-C18:0)  (cytosol)
   Genes: Aeromonas_bestiarum_S27_bc27__testmultiplegenomes.RAST.CDS.2891

181. Phosphatidylserine decarboxylase n C18 0, EC 4.1.1.65
   2 H+ + Phosphatidylserine (dioctadecanoyl, n-C18:0) -> CO2 + Phosphatidylethanolamine (dioctadecanoyl, n-C18:0)  (cytosol)
   Genes: Aeromonas_bestiarum_S27_bc27__testmultiplegenomes.RAST.CDS.3348 or Aeromonas_bestiarum_S27_bc27__testmultiplegenomes.RAST.CDS.2229

182. fatty acid CoA ligase hexadecenoate peroxisomal
   ATP + CoA + Hexadecenoate (n-C16:1) -> Diphosphate + AMP + Hexadecenoyl-CoA (n-C16:1CoA)  (cytosol)
   Genes: Aeromonas_bestiarum_S27_bc27__testmultiplegenomes.RAST.CDS.608 or Aeromonas_bestiarum_S27_bc27__testmultiplegenomes.RAST.CDS.4233 or Aeromonas_bestiarum_S27_bc27__testmultiplegenomes.RAST.CDS.4067 or Aeromonas_bestiarum_S27_bc27__testmultiplegenomes.RAST.CDS.518 or Aeromonas_bestiarum_S27_bc27__testmultiplegenomes.RAST.CDS.609 or Aeromonas_bestiarum_S27_bc27__testmultiplegenomes.RAST.CDS.3842

183. fatty acid CoA ligase octadecenoate
   ATP + CoA + Octadecenoate (n-C18:1) -> Diphosphate + AMP + Octadecenoyl-CoA (n-C18:1CoA)  (cytosol)
   Genes: Aeromonas_bestiarum_S27_bc27__testmultiplegenomes.RAST.CDS.608 or Aeromonas_bestiarum_S27_bc27__testmultiplegenomes.RAST.CDS.4067 or Aeromonas_bestiarum_S27_bc27__testmultiplegenomes.RAST.CDS.4233 or Aeromonas_bestiarum_S27_bc27__testmultiplegenomes.RAST.CDS.518 or Aeromonas_bestiarum_S27_bc27__testmultiplegenomes.RAST.CDS.609 or Aeromonas_bestiarum_S27_bc27__testmultiplegenomes.RAST.CDS.3842

184. apolipoprotein N acyltransferase phosphatidylethanolamine periplasm
   alipp + Phosphatidylethanolamine (dihexadecanoyl, n-C16:0) <-> H+ + 2-Acyl-sn-glycero-3-phosphoethanolamine (n-C16:0) + lipp  (cytosol)
   Genes: Aeromonas_bestiarum_S27_bc27__testmultiplegenomes.RAST.CDS.4207

185. Phosphatidylglycerol synthase n C16 1, EC 2.7.8.5
   Glycerol 3-phosphate + CDP-1,2-dihexadec-9-enoylglycerol <-> CMP + Phosphatidylglycerophosphate (dihexadec-9-enoyl, n-C16:1)  (cytosol)
   Genes: Aeromonas_bestiarum_S27_bc27__testmultiplegenomes.RAST.CDS.1366

186. phosphatidylglycerol phosphate phosphatase periplasm n C16 1, EC 3.1.3.27
   H2O + Phosphatidylglycerophosphate (dihexadec-9-enoyl, n-C16:1) -> H+ + Phosphate + Phosphatidylglycerol (dihexadec-9-enoyl, n-C16:1)  (cytosol)
   Genes: Aeromonas_bestiarum_S27_bc27__testmultiplegenomes.RAST.CDS.2104 or Aeromonas_bestiarum_S27_bc27__testmultiplegenomes.RAST.CDS.1255

187. glycerol 3 phosphate acyl coa acyltransferase 16 0, EC 2.3.1.15
   H+ + Glycerol 3-phosphate + Palmitoyl-CoA (n-C16:0CoA) -> CoA + 1-hexadecanoyl-sn-glycerol 3-phosphate  (cytosol)
   Genes: Aeromonas_bestiarum_S27_bc27__testmultiplegenomes.RAST.CDS.2993

188. myristoyl glycerol 3 phosphate O acyltransferase, EC 2.3.1.15
   Glycerol 3-phosphate + Tetradecanoyl-CoA (n-C14:0CoA) -> CoA + 1-tetradecanoyl-sn-glycerol 3-phosphate  (cytosol)
   Genes: Aeromonas_bestiarum_S27_bc27__testmultiplegenomes.RAST.CDS.2993

189. isoheptadecanoyl CDPdiacylglycerol sn glycerol 3 phosphate 3 phosphatidyltransferase, EC 2.7.8.5
   Glycerol 3-phosphate + cdpdihpdecg <-> CMP + pgpi17  (cytosol)
   Genes: Aeromonas_bestiarum_S27_bc27__testmultiplegenomes.RAST.CDS.1366

190. isoheptadecanoyl Phosphatidylglycerophosphate phosphohydrolase, EC 3.1.3.27
   H2O + pgpi17 -> H+ + Phosphate + pgi17  (cytosol)
   Genes: Aeromonas_bestiarum_S27_bc27__testmultiplegenomes.RAST.CDS.2104 or Aeromonas_bestiarum_S27_bc27__testmultiplegenomes.RAST.CDS.1255

191. anteisoheptadecanoyl CDPdiacylglycerol sn glycerol 3 phosphate 3 phosphatidyltransferase, EC 2.7.8.5
   Glycerol 3-phosphate + cdpdaihpdecg <-> CMP + pgpai17  (cytosol)
   Genes: Aeromonas_bestiarum_S27_bc27__testmultiplegenomes.RAST.CDS.1366

192. anteisoheptadecanoyl Phosphatidylglycerophosphate phosphohydrolase, EC 3.1.3.27
   H2O + pgpai17 -> H+ + Phosphate + pgai17  (cytosol)
   Genes: Aeromonas_bestiarum_S27_bc27__testmultiplegenomes.RAST.CDS.2104 or Aeromonas_bestiarum_S27_bc27__testmultiplegenomes.RAST.CDS.1255

193. isotetradecanoyl CDPdiacylglycerol sn glycerol 3 phosphate 3 phosphatidyltransferase, EC 2.7.8.5
   Glycerol 3-phosphate + cdpditdecg <-> CMP + pgpi14  (cytosol)
   Genes: Aeromonas_bestiarum_S27_bc27__testmultiplegenomes.RAST.CDS.1366

194. isotetradecanoyl Phosphatidylglycerophosphate phosphohydrolase, EC 3.1.3.27
   H2O + pgpi14 -> H+ + Phosphate + pgi14  (cytosol)
   Genes: Aeromonas_bestiarum_S27_bc27__testmultiplegenomes.RAST.CDS.2104 or Aeromonas_bestiarum_S27_bc27__testmultiplegenomes.RAST.CDS.1255

195. isopentadecanoyl CDPdiacylglycerol sn glycerol 3 phosphate 3 phosphatidyltransferase, EC 2.7.8.5
   Glycerol 3-phosphate + cdpdipdecg <-> CMP + pgpi15  (cytosol)
   Genes: Aeromonas_bestiarum_S27_bc27__testmultiplegenomes.RAST.CDS.1366

196. isopentadecanoyl Phosphatidylglycerophosphate phosphohydrolase, EC 3.1.3.27
   H2O + pgpi15 -> H+ + Phosphate + pgi15  (cytosol)
   Genes: Aeromonas_bestiarum_S27_bc27__testmultiplegenomes.RAST.CDS.2104 or Aeromonas_bestiarum_S27_bc27__testmultiplegenomes.RAST.CDS.1255

197. anteisopentadecanoyl CDPdiacylglycerol sn glycerol 3 phosphate 3 phosphatidyltransferase, EC 2.7.8.5
   Glycerol 3-phosphate + cdpdaipdecg <-> CMP + pgpai15  (cytosol)
   Genes: Aeromonas_bestiarum_S27_bc27__testmultiplegenomes.RAST.CDS.1366

198. anteisopentadecanoyl Phosphatidylglycerophosphate phosphohydrolase, EC 3.1.3.27
   H2O + pgpai15 -> H+ + Phosphate + pgai15  (cytosol)
   Genes: Aeromonas_bestiarum_S27_bc27__testmultiplegenomes.RAST.CDS.2104 or Aeromonas_bestiarum_S27_bc27__testmultiplegenomes.RAST.CDS.1255

199. isohexadecanoyl CDPdiacylglycerol sn glycerol 3 phosphate 3 phosphatidyltransferase, EC 2.7.8.5
   Glycerol 3-phosphate + cdpdihdecg <-> CMP + pgpi16  (cytosol)
   Genes: Aeromonas_bestiarum_S27_bc27__testmultiplegenomes.RAST.CDS.1366

200. isohexadecanoyl Phosphatidylglycerophosphate phosphohydrolase, EC 3.1.3.27
   H2O + pgpi16 -> H+ + Phosphate + pgi16  (cytosol)
   Genes: Aeromonas_bestiarum_S27_bc27__testmultiplegenomes.RAST.CDS.2104 or Aeromonas_bestiarum_S27_bc27__testmultiplegenomes.RAST.CDS.1255

201. Phosphatidylserine syntase n C12 0, EC 2.7.8.8
   L-Serine + CDP-1,2-didodecanoylglycerol -> 2 H+ + CMP + Phosphatidylserine (didodecanoyl, n-C12:0)  (cytosol)
   Genes: Aeromonas_bestiarum_S27_bc27__testmultiplegenomes.RAST.CDS.2891

202. Phosphatidylserine decarboxylase n C12 0, EC 4.1.1.65
   2 H+ + Phosphatidylserine (didodecanoyl, n-C12:0) -> CO2 + Phosphatidylethanolamine (didodecanoyl, n-C12:0)  (cytosol)
   Genes: Aeromonas_bestiarum_S27_bc27__testmultiplegenomes.RAST.CDS.2229 or Aeromonas_bestiarum_S27_bc27__testmultiplegenomes.RAST.CDS.3348

203. Phosphatidylserine syntase n C14 0, EC 2.7.8.8
   L-Serine + CDP-1,2-ditetradecanoylglycerol -> 2 H+ + CMP + Phosphatidylserine (ditetradecanoyl, n-C14:0)  (cytosol)
   Genes: Aeromonas_bestiarum_S27_bc27__testmultiplegenomes.RAST.CDS.2891

204. Phosphatidylserine decarboxylase n C14 0, EC 4.1.1.65
   2 H+ + Phosphatidylserine (ditetradecanoyl, n-C14:0) -> CO2 + Phosphatidylethanolamine (ditetradecanoyl, n-C14:0)  (cytosol)
   Genes: Aeromonas_bestiarum_S27_bc27__testmultiplegenomes.RAST.CDS.3348 or Aeromonas_bestiarum_S27_bc27__testmultiplegenomes.RAST.CDS.2229

205. Phosphatidylserine syntase n C14 1, EC 2.7.8.8
   L-Serine + CDP-1,2-ditetradec-7-enoylglycerol -> 2 H+ + CMP + Phosphatidylserine (ditetradec-7-enoyl, n-C14:1)  (cytosol)
   Genes: Aeromonas_bestiarum_S27_bc27__testmultiplegenomes.RAST.CDS.2891

206. Phosphatidylserine decarboxylase n C14 1, EC 4.1.1.65
   2 H+ + Phosphatidylserine (ditetradec-7-enoyl, n-C14:1) -> CO2 + Phosphatidylethanolamine (ditetradec-7-enoyl, n-C14:1)  (cytosol)
   Genes: Aeromonas_bestiarum_S27_bc27__testmultiplegenomes.RAST.CDS.3348 or Aeromonas_bestiarum_S27_bc27__testmultiplegenomes.RAST.CDS.2229

207. Phosphatidylserine syntase n C16 0, EC 2.7.8.8
   L-Serine + CDP-1,2-dihexadecanoylglycerol -> 2 H+ + CMP + Phosphatidylserine (dihexadecanoyl, n-C16:0)  (cytosol)
   Genes: Aeromonas_bestiarum_S27_bc27__testmultiplegenomes.RAST.CDS.2891

208. Phosphatidylserine decarboxylase n C16 0, EC 4.1.1.65
   2 H+ + Phosphatidylserine (dihexadecanoyl, n-C16:0) -> CO2 + Phosphatidylethanolamine (dihexadecanoyl, n-C16:0)  (cytosol)
   Genes: Aeromonas_bestiarum_S27_bc27__testmultiplegenomes.RAST.CDS.3348 or Aeromonas_bestiarum_S27_bc27__testmultiplegenomes.RAST.CDS.2229

209. Phosphatidylserine syntase n C16 1, EC 2.7.8.8
   L-Serine + CDP-1,2-dihexadec-9-enoylglycerol -> 2 H+ + CMP + Phosphatidylserine (dihexadec-9-enoyl, n-C16:1)  (cytosol)
   Genes: Aeromonas_bestiarum_S27_bc27__testmultiplegenomes.RAST.CDS.2891

210. Phosphatidylserine decarboxylase n C16 1, EC 4.1.1.65
   2 H+ + Phosphatidylserine (dihexadec-9-enoyl, n-C16:1) -> CO2 + Phosphatidylethanolamine (dihexadec-9enoyl, n-C16:1)  (cytosol)
   Genes: Aeromonas_bestiarum_S27_bc27__testmultiplegenomes.RAST.CDS.3348 or Aeromonas_bestiarum_S27_bc27__testmultiplegenomes.RAST.CDS.2229

211. isoheptadecanoyl CDPdiacylglycerol serine O phosphatidyltransferase, EC 2.7.8.8
   L-Serine + cdpdihpdecg -> 2 H+ + CMP + psi17  (cytosol)
   Genes: Aeromonas_bestiarum_S27_bc27__testmultiplegenomes.RAST.CDS.2891

212. isoheptadecanoyl phosphatidylserine decarboxylase, EC 4.1.1.65
   2 H+ + psi17 -> CO2 + pei17  (cytosol)
   Genes: Aeromonas_bestiarum_S27_bc27__testmultiplegenomes.RAST.CDS.2229 or Aeromonas_bestiarum_S27_bc27__testmultiplegenomes.RAST.CDS.3348

213. anteisoheptadecanoyl CDPdiacylglycerol serine O phosphatidyltransferase, EC 2.7.8.8
   L-Serine + cdpdaihpdecg -> 2 H+ + CMP + psai17  (cytosol)
   Genes: Aeromonas_bestiarum_S27_bc27__testmultiplegenomes.RAST.CDS.2891

214. anteisoheptadecanoyl phosphatidylserine decarboxylase, EC 4.1.1.65
   2 H+ + psai17 -> CO2 + peai17  (cytosol)
   Genes: Aeromonas_bestiarum_S27_bc27__testmultiplegenomes.RAST.CDS.2229 or Aeromonas_bestiarum_S27_bc27__testmultiplegenomes.RAST.CDS.3348